7,8-dihydroneopterin triphosphate biosynthesis in Bartonella rattimassiliensis 15908

Class: Cofactor biosynthesis. Proteins placed by automatic annotation (unreviewed entries).

Sub-pathway: 7,8-dihydroneopterin triphosphate from GTP
Step 1 of 1: GTP cyclohydrolase I (EC 3.5.4.16). Genes: folE (MCY_00402, J0ZGM7)
  GTP + H2O = 7,8-dihydroneopterin 3'-triphosphate + formate + H(+) [RHEA:17473]
